Starch and sucrose metabolism - Alistipes communis
KEGG pathway acou00500
Organism: Alistipes communis (Prokaryotes > Bacteria > Bacteroidota > Alistipes)
Projected from a reference pathway through KEGG orthologs, so not all of it need apply to this organism.
Class: Metabolism > Carbohydrate metabolism

[Glycogen biosynthesis, glucose-1P => glycogen/starch (module M00854, partly present)]
1. D-Glucose 1-phosphate => UDP-glucose. Reaction R00289. No gene is listed for this step.
2. UDP-glucose => Amylose. UDP-glucose + Amylose <=> UDP + Amylose (R00292, EC 2.4.1.11). Catalysed by glycogen synthase: A5CBH24_13500; glycogen phosphorylase/synthase: A5CBH24_13520.
3. From the substrate of step 1: D-Glucose 1-phosphate => ADP-glucose. Reaction R00948. No gene is listed for this step.
4. ADP-glucose => Amylose. ADP-glucose + Amylose <=> ADP + Amylose (R02421, EC 2.4.1.21). Catalysed by starch synthase: A5CBH24_12600.
5. Amylose <=> Starch (R02110, EC 2.4.1.18). Catalysed by 1,4-alpha-glucan branching enzyme: glgB (A5CBH24_26620).

[Glycogen degradation, glycogen => glucose-6P (module M00855, partly present)]
1. Starch => D-Glucose 1-phosphate. Starch + Orthophosphate <=> Amylose + D-Glucose 1-phosphate (R02111, EC 2.4.1.1). Catalysed by 4-alpha-glucanotransferase: A5CBH24_22850; glycogen phosphorylase/synthase: A5CBH24_13520.
2. D-Glucose 1-phosphate <=> D-Glucose 6-phosphate (R08639, EC 5.4.2.2). Catalysed by phosphoglucomutase: A5CBH24_24780.

[Further reactions]
* D-Glucose => D-Glucose 6-phosphate. ATP + D-Glucose <=> ADP + D-Glucose 6-phosphate (R00299, EC 2.7.1.2). Catalysed by glucokinase: A5CBH24_20420, A5CBH24_11410, A5CBH24_22860.
* alpha,alpha-Trehalose => D-Glucose. alpha,alpha-Trehalose + H2O <=> 2 D-Glucose (R00010, EC 3.2.1.28). Catalysed by alpha,alpha-trehalase: A5CBH24_10370; alpha,alpha-trehalase: A5CBH24_03640.
* D-Glucose 6-phosphate <=> D-Fructose 6-phosphate (R00771, EC 5.3.1.9). Catalysed by glucose-6-phosphate isomerase: pgi (A5CBH24_08280).
* UDP-glucose + D-Glucose 6-phosphate => alpha,alpha'-Trehalose 6-phosphate. UDP-glucose + alpha-D-Glucose 6-phosphate <=> UDP + alpha,alpha'-Trehalose 6-phosphate (R02737, EC 2.4.1.15). Catalysed by trehalose 6-phosphate synthase/phosphatase: A5CBH24_03630.
* alpha,alpha'-Trehalose 6-phosphate => alpha,alpha-Trehalose. alpha,alpha'-Trehalose 6-phosphate + H2O <=> alpha,alpha-Trehalose + Orthophosphate (R02778, EC 3.1.3.12). Catalysed by trehalose 6-phosphate synthase/phosphatase: A5CBH24_03630.
* Cellobiose => D-Glucose. Cellobiose + H2O <=> 2 D-Glucose (R00306, EC 3.2.1.21). Catalysed by beta-glucosidase: A5CBH24_04080, A5CBH24_14570, A5CBH24_15400, A5CBH24_25360.
* Cellodextrin => Cellobiose + D-Glucose. Cellodextrin + (n-2) H2O <=> (n-2) D-Glucose + Cellobiose (R02887, EC 3.2.1.21). Catalysed by beta-glucosidase: A5CBH24_04080, A5CBH24_14570, A5CBH24_15400, A5CBH24_25360.
* Starch <=> Dextrin + Maltose (R02112, EC 3.2.1.1). Catalysed by alpha-amylase: A5CBH24_13490.
* Maltose => D-Glucose. Maltose + H2O <=> 2 D-Glucose (R00028, EC 3.2.1.20). Catalysed by alpha-glucosidase: A5CBH24_10300, A5CBH24_19360.
* Maltose => D-Glucose + Amylose. Amylose + n D-Glucose <=> n Maltose (R05196, EC 2.4.1.25). Catalysed by 4-alpha-glucanotransferase: A5CBH24_22850.
* Maltodextrin => Maltose. Maltodextrin + H2O <=> Maltose (R11262, EC 3.2.1.1). Catalysed by alpha-amylase: A5CBH24_13490.
* Sucrose => D-Glucose + D-Fructose. Sucrose + H2O <=> D-Fructose + D-Glucose (R00801, EC 3.2.1.20). Catalysed by alpha-glucosidase: A5CBH24_10300, A5CBH24_19360.
* D-Fructose => D-Fructose 6-phosphate. ATP + D-Fructose <=> ADP + D-Fructose 6-phosphate (R00760, EC 2.7.1.4). Catalysed by fructokinase: A5CBH24_07430.
* beta-D-Glucoside => D-Glucose. beta-D-Glucoside + H2O <=> D-Glucose + ROH (R03527, EC 3.2.1.21). Catalysed by beta-glucosidase: A5CBH24_04080, A5CBH24_14570, A5CBH24_15400, A5CBH24_25360.

[Compounds on the reference map, across all species]
UDP-glucose; D-Glucose; D-Fructose 6-phosphate; Sucrose; D-Glucose 6-phosphate; D-Fructose; D-Glucose 1-phosphate; Cellobiose; Maltose; Isomaltose; Starch; Dextran; GDP-glucose; ADP-glucose; CDP-glucose; beta-D-Glucose 1-phosphate; alpha,alpha'-Trehalose 6-phosphate; Amylose; Dextrin; Cellulose; beta-D-Glucoside; 1,3-beta-D-Glucan; Cyclomaltodextrin; alpha,alpha-Trehalose; alpha-D-Glucose 1,6-bisphosphate; Levanbiose; Cellodextrin; Maltodextrin; Sucrose 6'-phosphate; Maltose 6'-phosphate; (2,1-beta-D-Fructosyl)n; 6-Phospho-beta-D-glucosyl-(1,4)-D-glucose; 3-Ketosucrose; Levan; 1-alpha-D-[(1->4)-alpha-D-Glucosyl](n-1)-alpha-D-glucopyranoside; Sucrose 6-phosphate; alpha-Maltose 1-phosphate

[Related pathways]
* Glycolysis / Gluconeogenesis; Amino sugar and nucleotide sugar metabolism
